Organism: Nocardioides mesophilus. Proteins placed by automatic annotation (unreviewed entries).

Other members. Genes: H9L09_13490 (A0A7G9R7L0)

Pathway: protein glycosylation (protein modification) in Nocardioides mesophilus.
